A KEGG organism pathway
Organism: Hydrogenobacter thermophilus (Prokaryotes > Bacteria > Aquificota > Hydrogenobacter)
Genes are placed on KEGG's reference pathway by orthology. The organism may not use every step.

[Genes]
HTH_0042: 5-formyltetrahydrofolate cyclo-ligase [K01934; EC 6.3.3.2]
glyA (HTH_1832): glycine/serine hydroxymethyltransferase [K00600; EC 2.1.2.1]

This pathway is Folate transport and metabolism - Hydrogenobacter thermophilus.
KEGG pathway hth04981
Class: Organismal Systems > Digestive system
